Organism: Litchfieldella anticariensis FP35 = DSM 16096. Proteins placed by automatic annotation (unreviewed entries).

Sub-pathway: XMP from xanthine
Step 1 of 1: xanthine phosphoribosyltransferase (EC 2.4.2.22); hypoxanthine phosphoribosyltransferase (EC 2.4.2.8). Genes: gpt (L861_04555, S2L9N7)
  XMP + diphosphate = xanthine + 5-phospho-alpha-D-ribose 1-diphosphate [RHEA:10800]
  IMP + diphosphate = hypoxanthine + 5-phospho-alpha-D-ribose 1-diphosphate [RHEA:17973]
  GMP + diphosphate = guanine + 5-phospho-alpha-D-ribose 1-diphosphate [RHEA:25424]

Pathway: XMP biosynthesis via salvage pathway (purine metabolism) in Litchfieldella anticariensis FP35 = DSM 16096.
